geranyl diphosphate biosynthesis

Organism: Zea mays CML322
Source: MaizeGDB_E2P2_CML322 E2P2 pathway table (computationally predicted pathway/genome database)

Identifier: PWY-5122
Synonyms: GPP biosynthesis
Pathway class: All-trans Polyprenyl Diphosphate Biosynthesis
Linked pathways: 3-methylbut-3-en-1-yl diphosphate -> methylerythritol phosphate pathway I
Evidence in the reference record: experimental

Summary (from the reference record of this pathway):
General Information: geranyl diphosphate (geranyl pyrophosphate, GPP) is the universal precursor of several classes of compounds, including the monoterpenes, a diverse group of compounds crucial for numerous biological roles. In plants monoterpenes are involved in defence against herbivores and pathogens, allelopathic interactions and pollination. Monoterpenes are also amongst the most important constituents of flavorings and fragrances for human consumption and can serve as therapeutic agents in human medicine (for review see [PMID 11069698]). GPP is produced by geranyl pyrophosphate synthases which catalyze the condensation of 3-methylbut-3-en-1-yl diphosphate (isopentenyl pyrophosphate, IPP) with prenyl diphosphate (dimethylallyl pyrophosphate, DMAPP) following a head-to-tail mechanism. In plants GPP is synthesized in plastids; IPP and DMAPP originate from the methylerythritol phosphate pathway I.

Steps:
1. prenyl diphosphate + 3-methylbut-3-en-1-yl diphosphate => geranyl diphosphate + diphosphate (EC 2.5.1.1; GPPSYN-RXN)
   enzyme: dimethylallyltranstransferase, encoded by Zm00025ab111350, Zm00025ab337820

Genes (2): Zm00025ab111350, Zm00025ab337820
